Glutathione biosynthesis in Mesorhizobium hawassense

Class: Sulfur metabolism. Proteins placed by automatic annotation (unreviewed entries).

Sub-pathway: glutathione from L-cysteine and L-glutamate
Step 2 of 2: glutathione synthase (EC 6.3.2.3). Genes: gshB (DPM33_15275, A0A330HNY5)
  gamma-L-glutamyl-L-cysteine + glycine + ATP = glutathione + ADP + phosphate + H(+) [RHEA:13557]
